Biotin biosynthesis in Psychrosphaera haliotis

Class: Cofactor biosynthesis. Proteins placed by automatic annotation (unreviewed entries).

Sub-pathway: biotin from 7,8-diaminononanoate
Step 1 of 2: dethiobiotin synthase (EC 6.3.3.3). Genes: bioD (GNP35_00240, A0A6N8F947)
  (7R,8S)-7,8-diammoniononanoate + CO2 + ATP = (4R,5S)-dethiobiotin + ADP + phosphate + 3 H(+) [RHEA:15805]
Step 2 of 2: biotin synthase (EC 2.8.1.6). Genes: bioB (GNP35_00255, A0A6N8F4J3)
  (4R,5S)-dethiobiotin + (sulfur carrier)-SH + 2 reduced [2Fe-2S]-[ferredoxin] + 2 S-adenosyl-L-methionine = (sulfur carrier)-H + biotin + 2 5'-deoxyadenosine + 2 L-methionine + 2 oxidized [2Fe-2S]-[ferredoxin] [RHEA:22060]
